# Fluorobenzoate degradation - Pseudomonas avellanae
KEGG pathway pavl00364
Organism: Pseudomonas avellanae (Prokaryotes > Bacteria > other Gammaproteobacteria > Pseudomonas)
Projected from a reference pathway through KEGG orthologs, so not all of it need apply to this organism.
Class: Metabolism > Xenobiotics biodegradation and metabolism

Reactions:
3-Fluorocatechol => 2-Fluoro-cis,cis-muconate. 3-Fluorocatechol + Oxygen <=> 2-Fluoro-cis,cis-muconate (R08114, EC 1.13.11.1). Catalysed by catechol 1,2-dioxygenase: catA (BKM03_11135).
5-Fluoromuconolactone => 2-Maleylacetate. 5-Fluoromuconolactone + H2O <=> 2-Maleylacetate + Hydrofluoric acid (R08120, EC 3.1.1.45). Catalysed by carboxymethylenebutenolidase: BKM03_15165, BKM03_11055.
4-Fluorocatechol => 3-Fluoro-cis,cis-muconate. 4-Fluorocatechol + Oxygen <=> 3-Fluoro-cis,cis-muconate (R08115, EC 1.13.11.1). Catalysed by catechol 1,2-dioxygenase: catA.
3-Fluoro-cis,cis-muconate <=> 4-Fluoromuconolactone (R08116, EC 5.5.1.1). Catalysed by muconate cycloisomerase: BKM03_11125.
4-Fluoromuconolactone => 2-Maleylacetate. 4-Fluoromuconolactone + H2O <=> 2-Maleylacetate + Hydrofluoric acid (R08121, EC 3.1.1.45). Catalysed by carboxymethylenebutenolidase: BKM03_15165, BKM03_11055.
